Polyamine metabolism > spermidine biosynthesis > thermospermine synthase
Ceratophyllum demersum, MapMan bin assignment (PLAZA 5.0)

Identifier: 8.2.4
Parent bin: Polyamine metabolism > spermidine biosynthesis

Genes assigned to this bin (1):
- CDE05G2946
